A KEGG organism pathway
Organism: Molossus molossus (Pallas's mastiff bat) (Eukaryotes > Animals > Mammals > Chiroptera)
The steps and any description are KEGG's general ones. This genome's genes are matched to them by orthology.

Interactions and regulation (reference wiring, genes placed by orthology):
Key: -> activation, -| inhibition, => induced expression, =| repressed expression, --- binding, -+- dissociation, ..> indirect effect, -/- lost interaction, ... state change.
COL1A2 group (COL1A2, COL1A1, COL2A1, COL4A2, COL4A1, COL4A3, COL4A4, COL4A5, COL4A6, COL6A1, COL6A2, COL6A3, COL6A5, COL6A6, COL9A3, COL9A1, COL9A2, 118633442 [COL6A]) -> the complex of ITGB1 + ITGA1
LAMC1 group (LAMC1, LAMB1, LAMA1, LAMA2, LAMA5, LAMA3, LAMA4, LAMB2, LAMB3, LAMB4, LAMC2, LAMC3, 118632978 [LAMB2]) -> the complex of ITGB1 + ITGA1
COL1A2 group -> the complex of ITGA2 + ITGB1
LAMC1 group -> the complex of ITGA2 + ITGB1
FN1 -> the complex of ITGA8 + ITGB1
VTN -> the complex of ITGA8 + ITGB1
TNXB group (TNXB, TNC, TNR, TNN) -> the complex of ITGA8 + ITGB1
the complex of NPNT + FREM2/FREM1 + FRAS1 -> the complex of ITGA8 + ITGB1
VTN -> the complex of ITGAV + ITGB3
FN1 -> the complex of ITGAV + ITGB3
VWF -> the complex of ITGAV + ITGB3
SPP1 -> the complex of ITGAV + ITGB3
IBSP -> the complex of ITGAV + ITGB3
DMP1 -> the complex of ITGAV + ITGB3
MEPE -> the complex of ITGAV + ITGB3
COL1A2 group -> CD44
CD44 is linked to Hyaluronic acid via Hyaluronic acid
FN1 -> CD44
LAMC1 group -> CD44
COL1A2 group -> SDC1/SDC4
FN1 -> SDC1/SDC4
CHAD -> the complex of ITGA2 + ITGB1
LAMC1 group -> the complex of ITGA3 + ITGB1
RELN -> the complex of ITGA3 + ITGB1
THBS1 group (THBS1, COMP, THBS2, THBS3, THBS4) -> the complex of ITGA3 + ITGB1
COL1A2 group -> the complex of ITGA3 + ITGB1
TNXB group -> the complex of ITGA9 + ITGB1
SPP1 -> the complex of ITGA9 + ITGB1
COL1A2 group -> the complex of ITGA9 + ITGB1
LAMC1 group -> the complex of ITGA9 + ITGB1
TNXB group -> the complex of ITGAV + ITGB3
THBS1 group -> the complex of ITGAV + ITGB3
VTN -> the complex of ITGA2B + ITGB3
FN1 -> the complex of ITGA2B + ITGB3
VWF -> the complex of ITGA2B + ITGB3
THBS1 group -> the complex of ITGA2B + ITGB3
THBS1 group -> SDC1/SDC4
TNXB group -> SDC1/SDC4
LAMC1 group -> SV2A/SV2B/SV2C
FN1 -> the complex of ITGA3 + ITGB1
FN1 -> the complex of ITGA4 + ITGB1
SPP1 -> the complex of ITGA4 + ITGB1
COL1A2 group -> the complex of ITGA10 + ITGB1
COL1A2 group -> the complex of ITGA11 + ITGB1
FN1 -> the complex of ITGAV + ITGB1
VTN -> the complex of ITGAV + ITGB5
IBSP -> the complex of ITGAV + ITGB5
SPP1 -> the complex of ITGAV + ITGB5
FN1 -> the complex of ITGB6 + ITGAV
THBS1 group -> CD36
VWF -> the complex of GP9 + GP1BB + GP1BA + GP5
COL1A2 group -> GP6
FN1 -> the complex of ITGA5 + ITGB1
LAMC1 group -> the complex of ITGA6 + ITGB1
SPP1 -> the complex of ITGAV + ITGB1
VTN -> the complex of ITGAV + ITGB1
DSPP -> the complex of ITGAV + ITGB1
TNXB group -> the complex of ITGB6 + ITGAV
COL1A2 group -> the complex of ITGB8 + ITGAV
FN1 -> the complex of ITGB8 + ITGAV
LAMC1 group -> the complex of ITGB8 + ITGAV
DSPP -> the complex of ITGB6 + ITGAV
LAMC1 group -> DAG1
AGRN -> DAG1
HSPG2 -> DAG1
THBS1 group -> CD47
LAMC1 group -> the complex of ITGA7 + ITGB1
FN1 -> the complex of ITGA4 + ITGB7
VTN -> the complex of ITGB8 + ITGAV
LAMC1 group -> the complex of ITGB4 + ITGA6
HMMR is linked to Hyaluronic acid via Hyaluronic acid

Genes:
VWF (118623334): von Willebrand factor [K03900]
COMP (118615181): cartilage oligomeric matrix protein [K04659]
THBS2 (118621172): thrombospondin-2 [K04659]
THBS3 (118637246): thrombospondin-3 [K04659]
THBS4 (118641667): LOW QUALITY PROTEIN: thrombospondin-4 [K04659]
LAMC1 (118637553): laminin subunit gamma-1 [K05635]
LAMB1 (118620200): laminin subunit beta-1 [K05636]
LAMA1 (118619232): laminin subunit alpha-1 [K05637]
LAMA2 (118620756): laminin subunit alpha-2 [K05637]
FN1 (118625141): fibronectin isoform X1 [K05717]
ITGB1 (118629439): integrin beta-1 isoform X1 [K05719]
COL1A2 (118620424): collagen alpha-2(I) chain [K06236]
COL1A1 (118633930): collagen alpha-1(I) chain [K06236]
COL4A2 (118622695): collagen alpha-2(IV) chain [K06237]
COL4A1 (118622696): collagen alpha-1(IV) chain [K06237]
COL4A3 (118625059): collagen alpha-3(IV) chain [K06237]
COL4A4 (118625279): collagen alpha-4(IV) chain [K06237]
COL4A5 (118635971): collagen alpha-5(IV) chain [K06237]
COL4A6 (118636270): collagen alpha-6(IV) chain [K06237]
COL6A1 (118617176): collagen alpha-1(VI) chain [K06238]
COL6A2 (118617702): collagen alpha-2(VI) chain [K06238]
COL6A3 (118625073): collagen alpha-3(VI) chain [K06238]
COL6A5 (118633335): collagen alpha-5(VI) chain [K06238]
118633442: collagen alpha-4(VI) chain-like [K06238]
COL6A6 (118633557): collagen alpha-6(VI) chain [K06238]
LAMA5 (118618302): laminin subunit alpha-5 [K06240]
LAMA3 (118618751): laminin subunit alpha-3 isoform X1 [K06240]
LAMA4 (118621696): laminin subunit alpha-4 [K06241]
118632978: LOW QUALITY PROTEIN: laminin subunit beta-2-like [K06243]
LAMB2 (118633325): laminin subunit beta-2 [K06243]
LAMB3 (118637303): laminin subunit beta-3 [K06244]
LAMB4 (118619640): LOW QUALITY PROTEIN: laminin subunit beta-4 [K06245]
LAMC2 (118637413): laminin subunit gamma-2 [K06246]
LAMC3 (118629990): laminin subunit gamma-3 [K06247]
CHAD (118633925): chondroadherin [K06248]
RELN (118619956): reelin isoform X1 [K06249; EC 3.4.21.-]
SPP1 (118639020): osteopontin [K06250]
VTN (118634858): vitronectin [K06251]
TNXB (118621308): tenascin-X [K06252]
TNC (118629852): tenascin [K06252]
TNR (118637568): tenascin-R [K06252]
TNN (118637800): tenascin-N [K06252]
IBSP (118617999): bone sialoprotein 2 [K06253]
AGRN (118643420): agrin [K06254]
HSPG2 (118626818): basement membrane-specific heparan sulfate proteoglycan core protein [K06255]
CD44 (118627527): CD44 antigen isoform X1 [K06256]
SDC1 (118631230): syndecan-1 [K06257]
SV2A (118637999): MFS transporter, VNT family, synaptic vesicle glycoprotein 2 [K06258]
SV2B (118640953): MFS transporter, VNT family, synaptic vesicle glycoprotein 2 [K06258]
SV2C (118642213): MFS transporter, VNT family, synaptic vesicle glycoprotein 2 [K06258]
CD36 (118619935): platelet glycoprotein 4 isoform X1 [K06259]
GP5 (118616891): platelet glycoprotein V isoform X1 [K06260]
GP1BA (118634419): platelet glycoprotein Ib alpha chain [K06261]
GP1BB (118640078): platelet glycoprotein Ib beta chain [K06262]
GP9 (118618810): platelet glycoprotein IX [K06263]
GP6 (118639045): platelet glycoprotein VI isoform X1 [K06264]
DAG1 (118632934): dystroglycan 1 [K06265]
CD47 (118617798): CD47 antigen (Rh-related antigen, integrin-associated signal transducer) [K06266]
HMMR (118615957): hyaluronan-mediated motility receptor [K06267]
ITGA2B (118633914): integrin alpha-IIb [K06476]
ITGA1 (118642544): integrin alpha-1 [K06480]
ITGA2 (118641528): integrin alpha-2 [K06481]
ITGA3 (118634657): integrin alpha-3 isoform X1 [K06482]
ITGA4 (118625164): integrin alpha-4 isoform X1 [K06483]
ITGA5 (118623674): integrin alpha-5 [K06484]
ITGA6 (118625272): integrin alpha-6 isoform X1 [K06485]
ITGAV (118625208): integrin alpha-V isoform X1 [K06487]
ITGB3 (118634259): integrin beta-3 [K06493]
ITGB4 (118634538): integrin beta-4 isoform X1 [K06525]
ITGA7 (118624244): integrin alpha-7 isoform X1 [K06583]
ITGA8 (118631428): integrin alpha-8 [K06584]
ITGA9 (118633392): integrin alpha-9 [K06585]
ITGA10 (118637313): integrin alpha-10 isoform X1 [K06586]
ITGA11 (118635003): integrin alpha-11 [K06587]
ITGB5 (118617706): integrin beta-5 [K06588]
ITGB6 (118625216): integrin beta-6 isoform X1 [K06589]
ITGB7 (118624421): integrin beta-7 [K06590]
ITGB8 (118620387): integrin beta-8 isoform X1 [K06591]
NPNT (118632054): nephronectin [K06824]
COL9A3 (118618958): collagen alpha-3(IX) chain [K08131]
COL9A1 (118621076): collagen alpha-1(IX) chain isoform X1 [K08131]
COL9A2 (118626913): collagen alpha-2(IX) chain [K08131]
SDC4 (118619335): syndecan-4 [K16338]
THBS1 (118632173): thrombospondin-1 [K16857]
COL2A1 (118623613): collagen alpha-1(II) chain [K19719]
DMP1 (118618443): dentin matrix acidic phosphoprotein 1 [K23328]
FRAS1 (118633318): extracelluar matrix protein FRAS1 [K23379]
FREM2 (118622718): FRAS1-related extracelluar matrix protein 1/2 [K23380]
FREM1 (118629538): FRAS1-related extracelluar matrix protein 1/2 [K23380]
DSPP (118630670): dentin sialophosphoprotein [K23573]
MEPE (118622308): matrix extracellular phosphoglycoprotein [K26442]

The pathway described above: ECM-receptor interaction - Molossus molossus (Pallas's mastiff bat)
KEGG pathway mmf04512
Class: Environmental Information Processing > Signaling molecules and interaction
